# Ribosome - Kosmotoga pacifica
KEGG pathway kpf03010
Organism: Kosmotoga pacifica (Prokaryotes > Bacteria > Thermotogota > Kosmotoga)
Projected from a reference pathway through KEGG orthologs, so not all of it need apply to this organism.
Class: Genetic Information Processing > Translation

Genes:
- IX53_02600: 16S ribosomal RNA [K01977]
- IX53_06205: 16S ribosomal RNA [K01977]
- IX53_02615: 23S ribosomal RNA [K01980]
- IX53_06200: 23S ribosomal RNA [K01980]
- IX53_02620: 5S ribosomal RNA [K01985]
- IX53_06195: 5S ribosomal RNA [K01985]
- IX53_01905: 30S ribosomal protein S1 [K02945]
- IX53_04275: 30S ribosomal protein S2 [K02967]
- IX53_08770: 30S ribosomal protein S3 [K02982]
- IX53_08875: 30S ribosomal protein S4 [K02986]
- IX53_08825: 30S ribosomal protein S5 [K02988]
- IX53_09945: 30S ribosomal protein S6 [K02990]
- IX53_08720: 30S ribosomal protein S7 [K02992]
- IX53_08810: 30S ribosomal protein S8 [K02994]
- IX53_10115: 30S ribosomal protein S9 [K02996]
- IX53_08735: 30S ribosomal protein S10 [K02946]
- IX53_08870: 30S ribosomal protein S11 [K02948]
- IX53_08715: 30S ribosomal protein S12 [K02950]
- IX53_08865: 30S ribosomal protein S13 [K02952]
- IX53_08805: 30S ribosomal protein S14 type Z [K02954]
- IX53_02585: 30S ribosomal protein S15 [K02956]
- IX53_04020: 30S ribosomal protein S16 [K02959]
- IX53_08785: 30S ribosomal protein S17 [K02961]
- IX53_09955: 30S ribosomal protein S18 [K02963]
- IX53_08760: 30S ribosomal protein S19 [K02965]
- IX53_09835: 30S ribosomal protein S20 [K02968]
- IX53_09055: 50S ribosomal protein L1 [K02863]
- rplB (IX53_08755): 50S ribosomal protein L2 [K02886]
- IX53_08740: 50S ribosomal protein L3 [K02906]
- IX53_08745: 50S ribosomal protein L4 [K02926]
- IX53_08800: 50S ribosomal protein L5 [K02931]
- IX53_08815: 50S ribosomal protein L6 [K02933]
- IX53_09960: 50S ribosomal protein L9 [K02939]
- IX53_09060: 50S ribosomal protein L10 [K02864]
- IX53_09050: 50S ribosomal protein L11 [K02867]
- IX53_09065: 50S ribosomal protein L7 [K02935]
- IX53_10110: 50S ribosomal protein L13 [K02871]
- IX53_08790: 50S ribosomal protein L14 [K02874]
- IX53_08835: 50S ribosomal protein L15 [K02876]
- IX53_08775: 50S ribosomal protein L16 [K02878]
- IX53_08885: 50S ribosomal protein L17 [K02879]
- IX53_08820: 50S ribosomal protein L18 [K02881]
- IX53_03995: 50S ribosomal protein L19 [K02884]
- IX53_04070: 50S ribosomal protein L20 [K02887]
- IX53_10100: 50S ribosomal protein L21 [K02888]
- IX53_08765: 50S ribosomal protein L22 [K02890]
- IX53_08750: 50S ribosomal protein L23 [K02892]
- IX53_08795: 50S ribosomal protein L24 [K02895]
- IX53_02555: 50S ribosomal protein L25 [K02897]
- IX53_10105: 50S ribosomal protein L27 [K02899]
- IX53_02835: 50S ribosomal protein L28 [K02902]
- IX53_08780: 50S ribosomal protein L29 [K02904]
- IX53_08830: 50S ribosomal protein L30 [K02907]
- IX53_09615: 50S ribosomal protein L31 [K02909]
- IX53_04255: 50S ribosomal protein L32 [K02911]
- rpmH (IX53_09685): 50S ribosomal protein L34 [K02914]
- IX53_04075: 50S ribosomal protein L35 [K02916]
- IX53_08860: 50S ribosomal protein L36 [K02919]
